One subsystem of AGORA2 Lachnospiraceae nov ERR1203950, a genome-scale metabolic model of Lachnospiraceae nov ERR1203950, version 2.01: 8 reactions and 13 genes.
Reactions are grouped by the subsystem they have in other AGORA2 strains.

- 5-amino-1-(5-phospho-D-ribosyl)imidazole + Water → 4-Amino-5-hydroxymethyl-2-methylpyrimidine + glycolaldehyde + 0.5 O2 + hydrogenphosphate in the cytoplasm. 4-amino-5-hydroxymethyl-2-methylpyrimidine synthetase, encoded by ERR1203950.contigs.RAST.CDS.1197.
- 4-Amino-5-hydroxymethyl-2-methylpyrimidine + ATP → 4-Amino-2-methyl-5-phosphomethylpyrimidine + ADP + proton in the cytoplasm. hydroxymethylpyrimidine kinase (ATP) (EC 2.7.1.49), encoded by ERR1203950.contigs.RAST.CDS.1984.
- 4-Amino-2-methyl-5-phosphomethylpyrimidine + ATP → 2-Methyl-4-amino-5-hydroxymethylpyrimidine diphosphate + ADP in the cytoplasm. phosphomethylpyrimidine kinase (EC 2.7.4.7), encoded by ERR1203950.contigs.RAST.CDS.1984.
- 2-Methyl-4-amino-5-hydroxymethylpyrimidine diphosphate + 4-Methyl-5-(2-phosphoethyl)-thiazole + proton → Diphosphate + Thiamin monophosphate in the cytoplasm. thiamine-phosphate diphosphorylase (EC 2.5.1.3), encoded by ERR1203950.contigs.RAST.CDS.2281.
- 5-amino-1-(5-phospho-D-ribosyl)imidazole + Water + Nicotinamide adenine dinucleotide → 4-Amino-2-methyl-5-phosphomethylpyrimidine + 2 Formate + 3 proton + Nicotinamide adenine dinucleotide - reduced in the cytoplasm. 4-amino-2-methyl-5-phosphomethylpyrimidine synthetase, no gene assigned.
- 4-Methyl-5-(2-hydroxyethyl)-thiazole + ATP → 4-Methyl-5-(2-phosphoethyl)-thiazole + ADP + proton in the cytoplasm. hydroxyethylthiazole kinase (EC 2.7.1.50), encoded by ERR1203950.contigs.RAST.CDS.2280.
- ATP + L-cysteine + 1-deoxy-D-xylulose 5-phosphate + L-tyrosine → 4-Hydroxy-benzyl alcohol + 4-Methyl-5-(2-phosphoethyl)-thiazole + L-alanine + AMP + Carbon dioxide + Water + proton + Diphosphate in the cytoplasm. thiazole phosphate synthesis, encoded by (ERR1203950.contigs.RAST.CDS.1824 or ERR1203950.contigs.RAST.CDS.966) and (ERR1203950.contigs.RAST.CDS.967 or ERR1203950.contigs.RAST.CDS.1823) and ERR1203950.contigs.RAST.CDS.968 and unknown gene and (ERR1203950.contigs.RAST.CDS.1190 or ERR1203950.contigs.RAST.CDS.524 or ERR1203950.contigs.RAST.CDS.395) and unknown gene.
- ATP + Thiamin → AMP + proton + Thiamine diphosphate in the cytoplasm. Thiamin Pyrophosphokinase (Ec 2.7.6.2), encoded by ERR1203950.contigs.RAST.CDS.421.

Subsystem: Thiamine metabolism